GDP-L-fucose biosynthesis via de novo pathway in Temnothorax curvispinosus

Class: Nucleotide-sugar biosynthesis. Proteins placed by automatic annotation (unreviewed entries).

Other members. Genes: LOC112458873 (A0A6J1QCI5), LOC112460249 (A0A6J1QFN1), LOC112466851 (A0A6J1R8G7)
